Organism: Actinidia chinensis
Source: MapMan bin assignment (PLAZA 5.0)

Genes assigned to this bin (7):
Actinidia01933, Actinidia11806, Actinidia23164, Actinidia23838, Actinidia24063, Actinidia32566, Actinidia34495

MapMan bin: Chromatin organisation > post-translational histone modification > PRC1 bifunctional histone ubiquitination and methylation reader complex > associated factors > regulatory protein (VAL)
Identifier: 12.3.6.2.3
Parent bin: Chromatin organisation > post-translational histone modification > PRC1 bifunctional histone ubiquitination and methylation reader complex > associated factors
